A KEGG organism pathway
Organism: Helicobacter bizzozeronii (Prokaryotes > Bacteria > Campylobacterota > Helicobacter)
Genes are placed on KEGG's reference pathway by orthology. The organism may not use every step.

Reactions
  L-Alanine <=> D-Alanine (R00401, EC 5.1.1.1). Catalysed by alanine racemase: HBZC1_01990.
  D-Alanine => D-Alanyl-D-alanine. ATP + 2 D-Alanine <=> ADP + Orthophosphate + D-Alanyl-D-alanine (R01150, EC 6.3.2.4). Catalysed by D-alanine-D-alanine ligase: HBZC1_03410.
  D-Glutamine => D-Glutamate. D-Glutamine + H2O <=> D-Glutamate + Ammonia (R01579, EC 3.5.1.2). Catalysed by phosphoribosylformylglycinamidine synthase subunit PurQ / glutaminase: HBZC1_04840.
  D-Glutamate => UDP-N-acetylmuramoyl-L-alanyl-D-glutamate. ATP + UDP-N-acetylmuramoyl-L-alanine + D-Glutamate <=> ADP + Orthophosphate + UDP-N-acetylmuramoyl-L-alanyl-D-glutamate (R02783, EC 6.3.2.9). Catalysed by UDP-N-acetylmuramoylalanine--D-glutamate ligase: HBZC1_13630.
  L-Glutamate <=> D-Glutamate (R00260, EC 5.1.1.3). Catalysed by glutamate racemase: HBZC1_12920.
  D-Phenylalanine => Phenylpyruvate. D-Phenylalanine + H2O + Quinone <=> Phenylpyruvate + Ammonia + Hydroquinone (R01374, EC 1.4.5.1). Catalysed by D-amino-acid dehydrogenase: HBZC1_02010.
  LL-2,6-Diaminoheptanedioate <=> meso-2,6-Diaminoheptanedioate (R02735, EC 5.1.1.7). Catalysed by diaminopimelate epimerase: HBZC1_02860.
  meso-2,6-Diaminoheptanedioate => L-Lysine. meso-2,6-Diaminoheptanedioate <=> L-Lysine + CO2 (R00451, EC 4.1.1.20). Catalysed by diaminopimelate decarboxylase: HBZC1_18700.

The pathway described above: D-Amino acid metabolism - Helicobacter bizzozeronii
KEGG pathway hbi00470
Class: Metabolism > Metabolism of other amino acids
